# Lysine biosynthesis - Tabrizicola piscis
KEGG pathway taw00300
Organism: Tabrizicola piscis (Prokaryotes > Bacteria > Alphaproteobacteria > Tabrizicola)
Genes are placed on KEGG's reference pathway by orthology. The organism may not use every step.
Class: Metabolism > Amino acid metabolism

[Lysine biosynthesis, succinyl-DAP pathway, aspartate => lysine (module M00016, complete in this genome)]
(1) L-Aspartate => 4-Phospho-L-aspartate. ATP + L-Aspartate <=> ADP + 4-Phospho-L-aspartate (R00480, EC 2.7.2.4). Catalysed by aspartate kinase: EI545_02670.
(2) 4-Phospho-L-aspartate => L-Aspartate 4-semialdehyde. L-Aspartate 4-semialdehyde + Orthophosphate + NADP+ <=> 4-Phospho-L-aspartate + NADPH + H+ (R02291, EC 1.2.1.11). Catalysed by aspartate-semialdehyde dehydrogenase: EI545_13670.
(3) L-Aspartate 4-semialdehyde => (2S,4S)-4-Hydroxy-2,3,4,5-tetrahydrodipicolinate. L-Aspartate 4-semialdehyde + Pyruvate <=> (2S,4S)-4-Hydroxy-2,3,4,5-tetrahydrodipicolinate + H2O (R10147, EC 4.3.3.7). Catalysed by 4-hydroxy-tetrahydrodipicolinate synthase: EI545_09010.
(4) (2S,4S)-4-Hydroxy-2,3,4,5-tetrahydrodipicolinate => 2,3,4,5-Tetrahydrodipicolinate. 2,3,4,5-Tetrahydrodipicolinate + NAD+ + H2O <=> (2S,4S)-4-Hydroxy-2,3,4,5-tetrahydrodipicolinate + NADH + H+ (R04198, EC 1.17.1.8). Catalysed by 4-hydroxy-tetrahydrodipicolinate reductase: EI545_09295. Alternatively: 2,3,4,5-Tetrahydrodipicolinate + NADP+ + H2O <=> (2S,4S)-4-Hydroxy-2,3,4,5-tetrahydrodipicolinate + NADPH + H+ (R04199, EC 1.17.1.8). Catalysed by 4-hydroxy-tetrahydrodipicolinate reductase: EI545_09295.
(5) 2,3,4,5-Tetrahydrodipicolinate => N-Succinyl-2-L-amino-6-oxoheptanedioate. Succinyl-CoA + 2,3,4,5-Tetrahydrodipicolinate + H2O <=> CoA + N-Succinyl-2-L-amino-6-oxoheptanedioate (R04365, EC 2.3.1.117). Catalysed by 2,3,4,5-tetrahydropyridine-2,6-dicarboxylate N-succinyltransferase: dapD (EI545_13600).
(6) N-Succinyl-2-L-amino-6-oxoheptanedioate <=> N-Succinyl-LL-2,6-diaminoheptanedioate. N-Succinyl-LL-2,6-diaminoheptanedioate + 2-Oxoglutarate <=> N-Succinyl-2-L-amino-6-oxoheptanedioate + L-Glutamate (R04475, EC 2.6.1.17). Catalysed by acetylornithine/N-succinyldiaminopimelate aminotransferase: EI545_15355.
(7) N-Succinyl-LL-2,6-diaminoheptanedioate => LL-2,6-Diaminoheptanedioate. N-Succinyl-LL-2,6-diaminoheptanedioate + H2O <=> Succinate + LL-2,6-Diaminoheptanedioate (R02734, EC 3.5.1.18). Catalysed by succinyl-diaminopimelate desuccinylase: EI545_13580.
(8) LL-2,6-Diaminoheptanedioate <=> meso-2,6-Diaminoheptanedioate (R02735, EC 5.1.1.7). Catalysed by diaminopimelate epimerase: EI545_11905.
(9) meso-2,6-Diaminoheptanedioate => L-Lysine. meso-2,6-Diaminoheptanedioate <=> L-Lysine + CO2 (R00451, EC 4.1.1.20). Catalysed by diaminopimelate decarboxylase: lysA (EI545_09625).

[Further reactions]
2-Oxoadipate <=> L-2-Aminoadipate. L-2-Aminoadipate + 2-Oxoglutarate <=> 2-Oxoadipate + L-Glutamate (R01939, EC 2.6.1.39). Catalysed by 2-aminoadipate transaminase: EI545_15830.
N6-(L-1,3-Dicarboxypropyl)-L-lysine <=> L-Lysine. N6-(L-1,3-Dicarboxypropyl)-L-lysine + NAD+ + H2O <=> L-Lysine + 2-Oxoglutarate + NADH + H+ (R00715, EC 1.5.1.7). Catalysed by saccharopine dehydrogenase (NAD+, L-lysine forming): EI545_09415.
meso-2,6-Diaminoheptanedioate => UDP-N-acetylmuramoyl-L-alanyl-gamma-D-glutamyl-meso-2,6-diaminopimelate. ATP + UDP-N-acetylmuramoyl-L-alanyl-D-glutamate + meso-2,6-Diaminoheptanedioate <=> ADP + Orthophosphate + UDP-N-acetylmuramoyl-L-alanyl-gamma-D-glutamyl-meso-2,6-diaminopimelate (R02788, EC 6.3.2.13). Catalysed by UDP-N-acetylmuramoyl-L-alanyl-D-glutamate--2,6-diaminopimelate ligase: EI545_16795.
UDP-N-acetylmuramoyl-L-alanyl-gamma-D-glutamyl-meso-2,6-diaminopimelate => UDP-N-acetylmuramoyl-L-alanyl-D-glutamyl-6-carboxy-L-lysyl-D-alanyl-D-alanine. ATP + UDP-N-acetylmuramoyl-L-alanyl-gamma-D-glutamyl-meso-2,6-diaminopimelate + D-Alanyl-D-alanine <=> ADP + Orthophosphate + UDP-N-acetylmuramoyl-L-alanyl-D-glutamyl-6-carboxy-L-lysyl-D-alanyl-D-alanine (R04617, EC 6.3.2.10). Catalysed by UDP-N-acetylmuramoyl-tripeptide--D-alanyl-D-alanine ligase: murF (EI545_16800).
L-Homoserine <=> L-Aspartate 4-semialdehyde. L-Homoserine + NAD+ <=> L-Aspartate 4-semialdehyde + NADH + H+ (R01773, EC 1.1.1.3). Catalysed by homoserine dehydrogenase: EI545_05680.
L-Homoserine <=> L-Aspartate 4-semialdehyde. L-Homoserine + NADP+ <=> L-Aspartate 4-semialdehyde + NADPH + H+ (R01775, EC 1.1.1.3). Catalysed by homoserine dehydrogenase: EI545_05680.

[Modules complete in this genome]
Lysine biosynthesis, succinyl-DAP pathway, aspartate => lysine (M00016)
